MapMan bin: Multi-process regulation > UPR (Unfolded Protein Response) signalling > IRE1-bZIP60 pathway > regulatory mediator (SVB)
Species: Setaria viridis
Database: MapMan bin assignment (PLAZA 5.0)
Identifier: 27.11.1.3
Parent bin: Multi-process regulation > UPR (Unfolded Protein Response) signalling > IRE1-bZIP60 pathway

Genes assigned to this bin (20):
LOC117846674, LOC117850219, LOC117856699, LOC117846012, LOC117866446, LOC117836400, LOC117846042, LOC117841943, LOC117849299, LOC117845982, LOC117845896, LOC117855763, LOC117854269, LOC117845873, Sevir.2G018700, LOC117845944, LOC117846533, LOC117846389, LOC117846162, LOC117840808
